Glycine, serine and threonine metabolism - Simiduia agarivorans
KEGG pathway saga00260
Organism: Simiduia agarivorans (Prokaryotes > Bacteria > other Gammaproteobacteria > Simiduia)
The steps and any description are KEGG's general ones. This genome's genes are matched to them by orthology.
Class: Metabolism > Amino acid metabolism

Serine is derived from 3-phospho-D-glycerate, an intermediate of glycolysis, and glycine is derived from serine. Threonine is an essential amino acid, which animals cannot synthesize. In bacteria and plants, threonine is derived from aspartate.

Serine biosynthesis, glycerate-3P => serine (module M00020, complete in this genome):
1. 3-Phospho-D-glycerate <=> 3-Phosphonooxypyruvate. 3-Phospho-D-glycerate + NAD+ <=> 3-Phosphonooxypyruvate + NADH + H+ (R01513, EC 1.1.1.95). Catalysed by D-3-phosphoglycerate dehydrogenase / 2-oxoglutarate reductase: M5M_03530, M5M_11520.
2. 3-Phosphonooxypyruvate <=> O-Phospho-L-serine. O-Phospho-L-serine + 2-Oxoglutarate <=> 3-Phosphonooxypyruvate + L-Glutamate (R04173, EC 2.6.1.52). Catalysed by phosphoserine aminotransferase: M5M_03535.
3. O-Phospho-L-serine => L-Serine. O-Phospho-L-serine + H2O <=> L-Serine + Orthophosphate (R00582, EC 3.1.3.3). Catalysed by phosphoserine phosphatase: M5M_10035.

Glycine cleavage system (module M00621, complete in this genome):
1. Glycine + Lipoylprotein <=> [Protein]-S8-aminomethyldihydrolipoyllysine + CO2 (R03425, EC 1.4.4.2). Catalysed by glycine cleavage system P protein (glycine dehydrogenase): M5M_06590.
2. [Protein]-S8-aminomethyldihydrolipoyllysine + Tetrahydrofolate <=> Dihydrolipoylprotein + 5,10-Methylenetetrahydrofolate + Ammonia (R04125, EC 2.1.2.10). Catalysed by glycine cleavage system T protein (aminomethyltransferase): gcvT (M5M_13385).
3. Dihydrolipoylprotein => Lipoylprotein. Dihydrolipoylprotein + NAD+ <=> Lipoylprotein + NADH + H+ (R03815, EC 1.8.1.4). Catalysed by dihydrolipoyl dehydrogenase: M5M_00180.
4. From the substrate of step 2: Glycine + Tetrahydrofolate => Ammonia + 5,10-Methylenetetrahydrofolate. Glycine + Tetrahydrofolate + NAD+ <=> 5,10-Methylenetetrahydrofolate + Ammonia + CO2 + NADH + H+ (R01221, EC 1.4.1.27). Catalysed by glycine cleavage system P protein (glycine dehydrogenase): M5M_06590; dihydrolipoyl dehydrogenase: M5M_00180; glycine cleavage system T protein (aminomethyltransferase): gcvT; glycine cleavage system H protein: M5M_13390.

Threonine biosynthesis, aspartate => homoserine => threonine (module M00018, partly present):
1. L-Aspartate => 4-Phospho-L-aspartate. ATP + L-Aspartate <=> ADP + 4-Phospho-L-aspartate (R00480, EC 2.7.2.4). Catalysed by aspartate kinase: M5M_00035.
2. 4-Phospho-L-aspartate => L-Aspartate 4-semialdehyde. L-Aspartate 4-semialdehyde + Orthophosphate + NADP+ <=> 4-Phospho-L-aspartate + NADPH + H+ (R02291, EC 1.2.1.11). Catalysed by aspartate-semialdehyde dehydrogenase: M5M_00580.
3. L-Aspartate 4-semialdehyde <=> L-Homoserine. L-Homoserine + NAD+ <=> L-Aspartate 4-semialdehyde + NADH + H+ (R01773, EC 1.1.1.3). Catalysed by homoserine dehydrogenase: M5M_03455. Alternatively: L-Homoserine + NADP+ <=> L-Aspartate 4-semialdehyde + NADPH + H+ (R01775, EC 1.1.1.3). Catalysed by homoserine dehydrogenase: M5M_03455.
4. L-Homoserine => O-Phospho-L-homoserine. Reaction R01771. No gene is listed for this step.
5. O-Phospho-L-homoserine => L-Threonine. O-Phospho-L-homoserine + H2O <=> L-Threonine + Orthophosphate (R01466, EC 4.2.3.1). Catalysed by threonine synthase: M5M_03450.

Further reactions:
* Glycine <=> L-Serine. 5,10-Methylenetetrahydrofolate + Glycine + H2O <=> Tetrahydrofolate + L-Serine (R00945, EC 2.1.2.1). Catalysed by glycine hydroxymethyltransferase: glyA (M5M_10710).
* L-Serine => Pyruvate. L-Serine <=> Pyruvate + Ammonia (R00220, EC 4.3.1.17, 4.3.1.19). Catalysed by L-serine dehydratase: M5M_05420; threonine dehydratase: M5M_14135, M5M_15870.
* L-Threonine <=> Glycine. L-Threonine <=> Glycine + Acetaldehyde (R00751, EC 4.1.2.48). Catalysed by threonine aldolase: M5M_19360.
* Glycine <=> L-2-Amino-3-oxobutanoic acid. Acetyl-CoA + Glycine <=> CoA + L-2-Amino-3-oxobutanoic acid (R00371, EC 2.3.1.29). Catalysed by glycine C-acetyltransferase: M5M_06570.
* Aminoacetone => Methylglyoxal. Aminoacetone + H2O + Oxygen <=> Methylglyoxal + Ammonia + Hydrogen peroxide (R02529, EC 1.4.3.4). Catalysed by monoamine oxidase: M5M_13340.
* Glycine <=> L-Allothreonine. L-Allothreonine <=> Glycine + Acetaldehyde (R06171, EC 4.1.2.48). Catalysed by threonine aldolase: M5M_19360.
* L-Threonine => 2-Oxobutanoate. L-Threonine <=> 2-Oxobutanoate + Ammonia (R00996, EC 4.3.1.19). Catalysed by threonine dehydratase: M5M_14135, M5M_15870.
* L-Threonine => L-2-Amino-3-oxobutanoic acid. L-Threonine + NAD+ <=> L-2-Amino-3-oxobutanoic acid + NADH + H+ (R01465, EC 1.1.1.103). Catalysed by threonine 3-dehydrogenase: tdh (M5M_06575).
* L-Serine <=> D-Serine (R00589, EC 5.1.1.10). Catalysed by amino-acid racemase: M5M_06425.
* L-Serine => Phosphatidylserine. CDP-diacylglycerol + L-Serine <=> CMP + Phosphatidylserine (R01800, EC 2.7.8.8). Catalysed by CDP-diacylglycerol---serine O-phosphatidyltransferase: M5M_08605.
* L-Serine => L-Tryptophan. L-Serine + Indoleglycerol phosphate <=> L-Tryptophan + D-Glyceraldehyde 3-phosphate + H2O (R02722, EC 4.2.1.20). Catalysed by tryptophan synthase alpha chain: M5M_00605; tryptophan synthase beta chain: M5M_00600.
* D-Glycerate <=> Hydroxypyruvate. D-Glycerate + NAD+ <=> Hydroxypyruvate + NADH + H+ (R01388, EC 1.1.1.29). Catalysed by glycerate dehydrogenase: M5M_07145.
* D-Glycerate => 3-Phospho-D-glycerate. ATP + D-Glycerate <=> ADP + 3-Phospho-D-glycerate (R01514, EC 2.7.1.31). Catalysed by D-glycerate 3-kinase: M5M_05050.
* 2-Phospho-D-glycerate <=> 3-Phospho-D-glycerate (R01518, EC 5.4.2.12). Catalysed by 2,3-bisphosphoglycerate-independent phosphoglycerate mutase: M5M_14320.

Modules complete in this genome:
* Serine biosynthesis, glycerate-3P => serine (M00020)
* Glycine cleavage system (M00621)
